# DNA damage response > homologous recombination repair (HR) > DNA resection MRE11-RAD50-NBS1 (MRN) complex > component NBS1

Organism: Eucalyptus grandis
Source: MapMan bin assignment (PLAZA 5.0)

Genes assigned to this bin (1):
- LOC104433933 (nijmegen breakage syndrome 1 protein)

Identifier: 14.3.3.3
Parent bin: DNA damage response > homologous recombination repair (HR) > DNA resection MRE11-RAD50-NBS1 (MRN) complex
